Organism: Mus musculus (translated from human by orthology)
Evidence: text mining, prediction, high-throughput screens or automatic expansion of pathway diagrams; not curated as such by hand

Text-mined or predicted regulation:
- Transcription factors without a cited paper, each regulates transcription of [this gene product]: Ctcf [PAZAR, DoRothEA confidence D]; Ets2, Etv4 [RegNetwork, TRED, DoRothEA confidence D]

Target: Surf2
Identifier: P09926
Protein name: Surfeit locus protein 2